One subsystem of Gut microbiome atlas model msp_1236, a genome-scale metabolic model of unclassified Lachnoclostridium (metagenomic species pangenome msp_1236): 10 reactions.
The model file names no subsystems; reactions are grouped by the subsystem or pathway that their identifiers have in BiGG, VMH, KEGG or MetaCyc, so a group may be only a fragment of its pathway.

1. 5,10-methylenetetrahydrofolate:NADP+ oxidoreductase, EC 1.5.1.5
   NADP + 5-10-Methylenetetrahydrofolate ⇌ NADPH + 5-10-Methenyltetrahydrofolate  (cytosol)

2. 5,10-Methenyltetrahydrofolate 5-hydrolase(decyclizing), EC 3.5.4.9, 6.3.4.3
   H2O + 5-10-Methenyltetrahydrofolate ⇌ H+ + 10-Formyltetrahydrofolate  (cytosol)

3. 10-Formyltetrahydrofolate:L-methionyl-tRNA N-formyltransferase, EC 2.1.2.9
   10-Formyltetrahydrofolate + L-Methionyl-tRNA → H+ + Tetrahydrofolate + N-Formylmethionyl-tRNA  (cytosol)

4. Formate:tetrahydrofolate ligase (ADP-forming), EC 3.5.4.9, 6.3.4.3
   ATP + Formate + Tetrahydrofolate → ADP + Phosphate + 10-Formyltetrahydrofolate  (cytosol)

5. 5,6,7,8-Tetrahydrofolate:NAD+ oxidoreductase, EC 1.5.1.3
   2 NAD + Tetrahydrofolate ⇌ 2 NADH + 2 H+ + Folate  (cytosol)

6. rxn03005, EC 2.1.2.2
   H2O + 5-10-Methenyltetrahydrofolate + GAR → 2 H+ + Tetrahydrofolate + N-Formyl-GAR  (cytosol)

7. 5-methyltetrahydrofolate:NADP+ oxidoreductase, EC 1.5.1.20, 1.7.99.5
   NADPH + H+ + 5-10-Methylenetetrahydrofolate → NADP + 5-Methyltetrahydrofolate  (cytosol)

8. 5-Formiminotetrahydrofolate ammonia-lyase (cyclizing), EC 4.3.1.4
   2 H+ + 5-Formiminotetrahydrofolate → NH3 + 5-10-Methenyltetrahydrofolate  (cytosol)

9. 5-Formyltetrahydrofolate:L-glutamate N-formiminotransferase, EC 2.1.2.5
   L-Glutamate + 5-Formyltetrahydrofolate → H+ + Tetrahydrofolate + N-Formyl-L-glutamate  (cytosol)

10. 5-methyltetrahydrofolate:NAD+ oxidoreductase, EC 1.5.1.20
   NADH + H+ + 5-10-Methylenetetrahydrofolate → NAD + 5-Methyltetrahydrofolate  (cytosol)

Subsystem: One carbon pool by folate